Clusters of the STRING functional association network
Organism: Drosophila melanogaster
Each line gives the genes, then the name.

beat-IIIb, hwt, axo, Task6, Rgk2, CG42594 -> Mixed, incl. Tandem pore domain potassium channels, and Negative regulation of voltage-gated calcium channel activity
CG1688, sand, CG8712, CG43155, Ork1 -> TWIK related potassium channel (TREK)
FBgn0029514, CG14100, CG15390, l(2)10685, Dbp21E2, RluA-2, CG10628, CG7488, CG17141, CG10914, CG13126 -> Mixed, incl. GTP binding domain, and S4 RNA-binding domain
Lmx1a, Fer3, Corin, CG42342, CG43342 -> Mixed, incl. Collagen, and Frizzled
CG11085, CG32091, beat-IIIc, CG17193, CG13330, CG13331, CG6867, Rbp6, scro, Sytbeta, Sytalpha, cmpy, CG8641, Syt14, CG12523, CG10384, CG14431 -> Mixed, incl. Cellular response to calcium ion, and Synaptic target inhibition
Sytbeta, Sytalpha, cmpy, CG8641, Syt14 -> Cellular response to calcium ion, and Regulation of BMP secretion
FBgn0029514, CG14100, Dbp21E2, RluA-2, CG17141 -> Mixed, incl. S4 RNA-binding domain, and SpoU rRNA Methylase family
CG11085, CG32091, beat-IIIc, CG17193, CG6867, Rbp6, CG12523, CG14431 -> Mixed, incl. T-cell leukemia homeobox protein 1/2/3, and RNA-binding protein Musashi homologue, RNA recognition motif 2
CG6048, CG42266, SLO2, CG43795, ppk30, mamo -> Mixed, incl. Calcium-activated BK potassium channel alpha subunit, and GPCR, family 3
CG9777, CG11927, CG15429, RhoGEF2, CG12341, dunk, CG40439, CG17715, CG17683, CG17883, conu, CG17528, CG14854, CG12567, CG17163, CG40191, Maf1, slam, CG17684, uex, smog, CG12547, dop, PRL-1, fog, fend, l(3)80Fg, CG43968, cta, CG3262, dpr21, RNASEK, T48, Yeti, CG17490, CG18870, DIP-lambda -> Mostly uncharacterized, incl. Regulation of myosin II filament organization, and Cellularization cleavage furrow
CG40439, CG17715, CG17683, CG17883, conu, CG17528, CG12567, CG40191, Maf1, CG17684, uex, CG12547, PRL-1, l(3)80Fg, CG3262, dpr21, RNASEK, Yeti, CG17490, DIP-lambda -> Mixed, incl. Cellular response to carbon dioxide, and Iron-sulfur cluster assembly
CG17715, CG17683, CG17883, CG40191, CG17684, uex, PRL-1, l(3)80Fg, CG3262, dpr21, RNASEK, Yeti, DIP-lambda -> Mixed, incl. Cellular response to carbon dioxide, and Ribonuclease kappa
CG17715, CG40191, l(3)80Fg, dpr21, Yeti -> Mixed, incl. Regulation of histone H3-K9 methylation, and Cyclin-dependent protein kinase holoenzyme complex
CG17683, CG17883, CG17684, uex, PRL-1, RNASEK -> Mixed, incl. Cellular response to carbon dioxide, and Ribonuclease kappa
CG40439, conu, CG17528, CG12567, Maf1, CG12547, CG17490 -> Mixed, incl. Thioredoxin-like fold, and 8-oxo-dGDP phosphatase activity
CG9777, CG11927, CG15429, RhoGEF2, dunk, slam, smog, dop, fog, CG43968, cta, T48 -> Mixed, incl. Regulation of myosin II filament organization, and Cellularization cleavage furrow
RhoGEF2, smog, fog, cta, T48 -> Regulation of myosin II filament organization
Syx4, Ykt6, gammaSnap1, Snap29, Vti1a, Tomosyn, alphaSnap, Bet1, Syx8, Use1, Rint1, Membrin, Syx16, Syt1, Syx7, Sec20, Syx5, Syt4, Snap24, gammaSnap2, CG7156, Gos28, VAChT, Syx18, unc-104, VGAT, Syx6, Rab3, ChAT, Syn, Snap25, Syb, Syx1A, Rbp, Rim, brp, Appl, unc-13, Sec22, Rop, Liprin-alpha, Syx17, VGlut, nSyb, Syx13, Fife, Vti1b, Slh, cpx, Nsf2, Vamp7, cac -> SNARE complex, and Acetylcholine Neurotransmitter Release Cycle
Ykt6, gammaSnap1, Snap29, Vti1a, alphaSnap, Bet1, Syx8, Membrin, Syx16, Syx7, Sec20, Syx5, gammaSnap2, Gos28, Syx6, Sec22, Syx17, Syx13, Vti1b, Slh, Nsf2, Vamp7 -> SNARE complex
Ykt6, Snap29, Vti1a, alphaSnap, Bet1, Syx8, Membrin, Syx16, Syx7, Syx5, Gos28, Syx6, Sec22, Syx17, Syx13, Slh, Vamp7 -> SNARE interactions in vesicular transport
Vti1a, alphaSnap, Syx8, Syx16, Syx7, Syx6 -> SNARE, and NSF attachment protein
Ykt6, Bet1, Syx5, Gos28, Sec22 -> Longin domain, and Golgi trans cisterna
Syx4, Tomosyn, Syt1, Snap24, VAChT, VGAT, Rab3, ChAT, Syn, Snap25, Syb, Syx1A, Rbp, Rim, brp, unc-13, Rop, Liprin-alpha, VGlut, nSyb, Fife, cpx, cac -> Acetylcholine Neurotransmitter Release Cycle, and Presynaptic cytoskeleton
Syx4, Tomosyn, Syt1, Snap24, Rab3, Syn, Snap25, Syb, Syx1A, Rim, unc-13, Rop, Liprin-alpha, nSyb, cpx -> Serotonin Neurotransmitter Release Cycle
Syt1, Snap24, Snap25, Syb, Syx1A, nSyb -> Other interleukin signaling
Rab3, Syn, Rim, unc-13, Liprin-alpha -> Serotonin Neurotransmitter Release Cycle
Arfrp1, Golgin245, CG10646, Arl5, Vps53, Cog3, Rich, Vps52, Rab30, scat, Cog4, Cog8, fws, CG11753, GCC88, Cog2, Cog7, Vps51, Vps50, cbs, Cog6, GCC185, Cog1, CG1116 -> Retrograde transport at the Trans-Golgi-Network
Arfrp1, Golgin245, Cog3, Rich, Rab30, Cog4, Cog8, fws, CG11753, GCC88, Cog2, Cog7, cbs, Cog6, GCC185, Cog1, CG1116 -> Retrograde transport at the Trans-Golgi-Network
CG5285, CG10927, CG2100, CG5292, Hcs -> Cytidine and deoxycytidylate deaminase domain, and Uracil-DNA glycosylase-like
Arfrp1, Cog3, Rich, Cog4, Cog8, fws, CG11753, Cog2, Cog7, Cog6, Cog1, CG1116 -> Golgi transport complex, and Ric1-Rgp1 guanyl-nucleotide exchange factor complex
Cog3, Cog4, Cog8, Cog2, Cog7 -> Golgi transport complex
Golgin245, Rab30, GCC88, cbs, GCC185 -> golgin-97, RanBP2alpha,Imh1p and p230/golgin-245
Vps53, Vps52, scat, Vps51, Vps50 -> GARP complex
Vps11, dor, Rab27, temp, Rbpn-5, RabX1, Rabex-5, Ccz1, Rab9Fa, Gapvd1, Rab8, Vps8, Mon1, betaggt-II, Rab5, CG12007, Rbsn-5, TBC1D16, Rab14, Rab9, Vps16A, Vps45, Vps39, Rab7, Vps33B, Vps16B, Rep, Rab4, CG18659, Rab32, CG41099, Rab21, RabX5, Rab39, Rab3-GEF, car, Rab26, Rab35, lt, Gdi, Rab6 -> RAB geranylgeranylation, and HOPS complex
Vps11, dor, Rbpn-5, RabX1, Rabex-5, Ccz1, Gapvd1, Vps8, Mon1, Rab5, Rbsn-5, Rab9, Vps16A, Vps45, Vps39, Rab7, Vps33B, Vps16B, CG41099, Rab21, car, lt -> Mixed, incl. Endosomal vesicle fusion, and Cellular response to peptidoglycan
Vps11, dor, Ccz1, Vps8, Mon1, Vps16A, Vps39, Rab7, Vps33B, Vps16B, car, lt -> HOPS complex, and Endosome to lysosome transport via multivesicular body sorting pathway
Vps11, dor, Vps16A, Vps39, Vps33B, lt -> Regulation of SNARE complex assembly
Rbpn-5, Rabex-5, Rab5, Rbsn-5, Vps45 -> Plasma membrane to endosome transport, and Regulation of vesicle size
Rab27, temp, Rab9Fa, Rab8, betaggt-II, CG12007, Rab14, Rep, CG18659, Rab32, RabX5, Rab39, Rab3-GEF, Rab26, Rab35, Gdi, Rab6 -> RAB geranylgeranylation, and uDENN domain
temp, Rab9Fa, Rab8, betaggt-II, CG12007, Rab14, Rep, Rab32, RabX5, Rab39, Gdi, Rab6 -> Rab-protein geranylgeranyltransferase complex, and Rab protein signal transduction
